Organism: Rosa multiflora
Source: RmultifloraCyc enzyme list, placed on PMN pathways by enzyme name (computationally predicted pathway/genome database)

Reactions in order:
1. H2O + L-arginine => urea + L-ornithine (EC 3.5.3.1)
   enzyme: arginase, encoded by RMU_SC0014735.1_G000001, RMU_SC0004624.1_G000004, RMU_SC0004624.1_G000006
2. L-ornithine + H+ => putrescine + CO2 (EC 4.1.1.17)
   enzyme: ornithine decarboxylase, encoded by RMU_SC0001459.1_G000007, RMU_SC0001527.1_G000018, RMU_SC0028785.1_G000001, RMU_SC0001863.1_G000009, RMU_SC0002489.1_G000031, RMU_SC0004876.1_G000007, RMU_SC0004876.1_G000010, RMU_SSC0000053.1_G000006, RMU_CO8388845.1_G000001, RMU_SC0012870.1_G000009

Genes (13): RMU_SC0014735.1_G000001, RMU_SC0004624.1_G000004, RMU_SC0004624.1_G000006, RMU_SC0001459.1_G000007, RMU_SC0001527.1_G000018, RMU_SC0028785.1_G000001, RMU_SC0001863.1_G000009, RMU_SC0002489.1_G000031, RMU_SC0004876.1_G000007, RMU_SC0004876.1_G000010, RMU_SSC0000053.1_G000006, RMU_CO8388845.1_G000001, RMU_SC0012870.1_G000009

The pathway described above is: putrescine biosynthesis III

Identifier: PWY-46
Synonyms: ODC pathway
Pathway class: Putrescine Biosynthesis
Part of: superpathway of polyamine biosynthesis II
Linked pathways: putrescine -> spermidine biosynthesis I
Evidence in the reference record: experimental

Summary (from the reference record of this pathway):
General Backround The polyamines (the most common of which are putrescine, spermidine, and spermine) are a group of positively charged organic polycations that are involved in many biological processes, including binding to nucleic acids, stabilizing membranes, and stimulating several enzymes [PMID 3157043, 4873311, 1409623, 2185470]. While it is clear that polyamines are essential for normal cell growth, we still do not fully understand their specific molecular functions in vivo [PMID 3157043]. putrescine and spermidine are found in all life forms, and spermine is found mostly in eukaryotes. putrescine can be formed either directly from L-ornithine by ornithine decarboxylase (ODC) (see putrescine biosynthesis III) or indirectly from L-arginine by arginine decarboxylase (ADC) (see putrescine biosynthesis I and putrescine biosynthesis II). While the ODC pathway was considered the only mammalian pathway for polyamine biosynthesis, recently the presence of the ADC pathway in mammals has been demonstrated [PMID 11804860, 14738999]. In higher plants the presence of both pathways has been known for some time [PMID 11537482]. In bacteria, both pathways are common, and are often found side by side in the same organism [PMID 3157043]. About This Pathway In the ODC pathway putrescine is generated in a single reaction from L-ornithine by the enzyme ornithine decarboxylase. L-ornithine can be decarboxylated into putrescine for two purposes - either anabolically, for the generation of putrescine as a polyamine on its own, or as a precursor of spermidine, or catabolically, as a carbon and nitrogen source. Catabolic L-ornithine degradation is illustrated in the pathway superpathway of ornithine degradation. Enteric bacteria possess two forms of ornithine decarboxylase, a biosynthetic (or constitutive) form (for example, ornithine decarboxylase, biosynthetic), apparently present in all strains of Escherichia coli, and a biodegradative (or inducible) form (for example, ornithine decarboxylase, degradative), which is present in only some strains of Escherichia coli [PMID 3157043, 1939141]. Other organisms, such as Pseudomonas aeruginosa appear to have only a single ornithine decarboxylase, which is regulated in a complex manner to ensure proper expression for both polyamine biosynthesis and catabolism. Biosynthetic ornithine decarboxylase is inhibited by both putrescine and spermidine, and is activated by GTP and other nucleotides [PMID 4370496]. A synthetic compound, difluoromethylornithine, is a very potent mechanism-based (suicide) irreversible inhibitor of most ornithine decarboxylases, which has attracted much attention [PMID 6421528]. Interestingly, the Escherichia coli K-12 enzyme is completely immune to this inhibitor [PMID 6800359]. The formation of putrescine by the catalytic action of ornithine decarboxylase in Saccharomyces cerevisiae has been determined utilizing null mutants of the encoding gene (Δspe1) which are unable to grow but can be rescued by addition of polyamines to the growth medium [PMID 7929015, 7492339]. The regulation of the ornithine decarboxylase activity in yeast has been proposed to occur via an antizyme-like mechanism which controls the degradation of the enzyme [PMID 11535806].
